Vitamins and Cofactor Biosynthesis in Tepidimicrobium xylanilyticum DSM 23310
Subsystem of EMBL GEMs Tepidimicrobium xylanilyticum DSM 23310, a genome-scale metabolic model of Tepidimicrobium xylanilyticum DSM 23310. It holds 4 reactions and 3 genes.
The model file names no subsystems; reactions are grouped by the subsystem or pathway that their identifiers have in BiGG, VMH, KEGG or MetaCyc, so a group may be only a fragment of its pathway.

1. Acyl Carrier Protein Synthase, EC 3.6.1.-
   CoA + H2O → 2 H+ + Pantetheine 4'-phosphate + Adenosine 3',5'-bisphosphate  (cytosol)
   Genes: WP_093752311.1

2. 2C-methyl-D-erythritol 2,4 cyclodiphosphate dehydratase
   2-C-methyl-D-erythritol 2,4-cyclodiphosphate + H+ + Ferredoxin (reduced form 4:2) → 1-hydroxy-2-methyl-2-(E)-butenyl 4-diphosphate + H2O + Ferredoxin (oxidized form 4:2)  (cytosol)
   Genes: WP_093752529.1

3. 5,10-methylenetetrahydrofolate reductase (FADH2), EC 1.7.99.5
   FADH2 + H+ + 5,10-Methylenetetrahydrofolate → 5-Methyltetrahydrofolate + FAD  (cytosol)

4. Phosphopantothenate-cysteine ligase, EC 6.3.2.5
   D-4'-Phosphopantothenate + CTP + L-Cysteine → N-((R)-4-Phosphopantothenoyl)-L-cysteine + CDP + H+ + Phosphate  (cytosol)
   Genes: WP_093752738.1

Genes: WP_093752311.1, WP_093752529.1, WP_093752738.1